Tryptophan metabolism in Thermoanaerobacter sp. (strain X514)
Subsystem of Path2Models BMID000000141917, a genome-scale metabolic model of Thermoanaerobacter sp. (strain X514). It holds 6 reactions and 5 genes.
The model assigns no subsystems; reactions are grouped by the KEGG pathway of their KEGG reaction, so a group may be only a fragment of its pathway. Arrows are two-way because the pipeline did not curate directions.

- H2O + N-formylanthranilate <-> H(+) + anthranilate + formate in the intracellular. N-Formylanthranilate amidohydrolase (EC 3.5.1.9), encoded by Teth514_1418.
- H(+) + L-kynurenine zwitterion + formate <-> N-formyl-L-kynurenine zwitterion + H2O in the intracellular. N-Formyl-L-kynurenine amidohydrolase (EC 3.5.1.9), encoded by Teth514_1418.
- H2O + 5-hydroxy-N-formylkynurenine <-> H(+) + 5-hydroxy-L-kynurenine + formate in the intracellular. Aryl-formylamine amidohydrolase (EC 3.5.1.9), encoded by Teth514_1418.
- H2O + indole-3-acetamide <-> NH4(+) + indole-3-acetate in the intracellular. Indole-3-acetamide amidohydrolase (EC 3.5.1.4), encoded by Teth514_1104 or MetaCyc_GHCK_549_MONOMER.
- H(+) + indole-3-acetonitrile + 2 H2O <-> H(+) + NH4(+) + indole-3-acetate in the intracellular. 3-Indoleacetonitrile aminohydrolase (EC 3.5.5.1), encoded by MetaCyc_GHCK_696_MONOMER or MetaCyc_GHCK_697_MONOMER.
- H2O + crotonoyl-CoA(4-) <-> (S)-3-hydroxybutanoyl-CoA(4-) in the intracellular. (S)-3-Hydroxybutanoyl-CoA hydro-lyase (EC 4.2.1.-, 4.2.1.116, 4.2.1.17, 4.2.1.55), no gene assigned.